One subsystem of KBase model GCF_000017165.1, a genome-scale metabolic model of Methanococcus vannielii SB: 11 reactions and 23 genes.
The model file names no subsystems; reactions are grouped by the subsystem or pathway that their identifiers have in BiGG, VMH, KEGG or MetaCyc, so a group may be only a fragment of its pathway.

reaction | equation | compartment | EC | gene rule | PMID
D-Fructose-1,6-bisphosphate 1-phosphohydrolase | H2O + D-fructose-1,6-bisphosphate ⇌ Phosphate + D-fructose-6-phosphate | cytosol | 3.1.3.11 | fbp | -
D-fructose-1,6-bisphosphate D-glyceraldehyde-3-phosphate-lyase (glycerone-phosphate-forming) | D-fructose-1,6-bisphosphate ⇌ Glycerone-phosphate + Glyceraldehyde3-phosphate | cytosol | 4.1.2.13 | MEVAN_RS06730 | -
(2R)-O-phospho-3-sulfolactate sulfo-lyase | Phosphoenolpyruvate + Sulfite → (2R)-Phosphosulfolactate | cytosol | 4.4.1.19 | comA | -
5,10-Methylenetetrahydromethanopterin:coenzyme-F420 oxidoreductase | Reduced coenzyme F420 + 5,10-Methylenetetrahydromethanopterin ⇌ Coenzyme F420 + 5-Methyl-H4MPT | cytosol | 1.5.98.2, 1.5.99.11 | mer | -
Hydrogen:Coenzyme F420 oxidoreductase | Coenzyme F420 + H2 ⇌ Reduced coenzyme F420 | cytosol | 1.12.98.1 | frhB or frhG or frhB or frhG or frhA or frhA | -
5,10-Methylenetetrahydromethanopterin:coenzyme-F420 oxidoreductase | H+ + Coenzyme F420 + 5,10-Methylenetetrahydromethanopterin ⇌ Reduced coenzyme F420 + 5,10-Methenyltetrahydromethanopterin | cytosol | 1.12.98.2, 1.5.98.1, 1.5.99.9 | MEVAN_RS07025 | -
5,10-Methenyltetrahydromethanopterin 10-hydrolase (decyclizing) | H2O + 5,10-Methenyltetrahydromethanopterin ⇌ H+ + 5-Formyl-H4MPT | cytosol | 3.5.4.27 | mch | -
Formylmethanofuran:5,6,7,8-tetrahydromethanopterin 5-formyltransferase | Methanofuran + 5-Formyl-H4MPT → H+ + Formylmethanofuran + H4MPT | cytosol | 2.3.1.101 | fhcD | -
5-Methyl-5,6,7,8-tetrahydromethanopterin:2-mercaptoethanesulfonate 2-methyltransferas | CoM + 5-Methyl-H4MPT ⇌ H4MPT + Methyl CoM | cytosol | 2.1.1.86 | mtrG or mtrA or mtrE or (mtrA and mtrA) or MEVAN_RS04475 or mtrH or mtrD or mtrC | -
2-(Methylthio)ethanesulfonate:N-(7-thioheptanoyl)-3-O-phosphothreonine S-(2-sulfoethyl)thiotransferase | Methyl CoM + HTP ⇌ H+ + Methane + CoM-S-S-CoB | cytosol | 2.8.4.1 | mcrG or mcrA or mcrB | -
Coenzyme B:coenzyme M:methanophenazine oxidoreductase | H+ + CoM-S-S-CoB + Dihydromethanophenazine → CoM + HTP + Methanophenazine | cytosol | 1.8.98.1 | (hdrB and hdrB) or (hdrC and hdrC) or MEVAN_RS00355 | -

Subsystem: Methane metabolism